Tricarboxylic acid cycle in Corynebacterium kutscheri

Class: Carbohydrate metabolism. Proteins placed by automatic annotation (unreviewed entries).

Sub-pathway: (S)-malate from fumarate
Step 1 of 1: fumarate hydratase (EC 4.2.1.2). Genes: fumC (UL82_08000, A0A0F6TEE7)
  (S)-malate = fumarate + H2O [RHEA:12460]

Sub-pathway: oxaloacetate from (S)-malate (quinone route)
Step 1 of 1: malate dehydrogenase (quinone) (EC 1.1.5.4). Genes: mqo (UL82_06450, A0A0F6R0R9)
  (S)-malate + a quinone = a quinol + oxaloacetate [RHEA:46012]

Sub-pathway: isocitrate from oxaloacetate
Step 1 of 2: citrate synthase (unknown stereospecificity) (EC 2.3.3.16); citrate (Si)-synthase (EC 2.3.3.1). Genes: gltA (UL82_08625, A0A0F6TDW0)
  oxaloacetate + acetyl-CoA + H2O = citrate + CoA + H(+) [RHEA:16845]
Step 2 of 2: aconitate hydratase (EC 4.2.1.3); 2-methylisocitrate dehydratase (EC 4.2.1.99). Genes: acn (UL82_05370, A0A0F6TDT8)
  citrate = D-threo-isocitrate [RHEA:10336]
  (2S,3R)-3-hydroxybutane-1,2,3-tricarboxylate = 2-methyl-cis-aconitate + H2O [RHEA:17941]

Sub-pathway: succinyl-CoA from 2-oxoglutarate (dehydrogenase route)
Step 1 of 1: dihydrolipoyllysine-residue succinyltransferase (EC 2.3.1.61); oxoglutarate dehydrogenase (succinyl-transferring) (EC 1.2.4.2). Genes: odhA (UL82_07655, A0A0F6R0E2)
  N(6)-[(R)-dihydrolipoyl]-L-lysyl-[protein] + succinyl-CoA = N(6)-[(R)-S(8)-succinyldihydrolipoyl]-L-lysyl-[protein] + CoA [RHEA:15213]
  N(6)-[(R)-lipoyl]-L-lysyl-[protein] + 2-oxoglutarate + H(+) = N(6)-[(R)-S(8)-succinyldihydrolipoyl]-L-lysyl-[protein] + CO2 [RHEA:12188]
